Styrene degradation - Thermomicrobium roseum
KEGG pathway tro00643
Organism: Thermomicrobium roseum (Prokaryotes > Bacteria > Thermomicrobiota > Thermomicrobium)
Genes are placed on KEGG's reference pathway by orthology. The organism may not use every step.
Only part of this genome's gene assignments is listed here.
Class: Metabolism > Xenobiotics biodegradation and metabolism

## Reactions
Acrylamide => Acrylic acid. Acrylic acid + Ammonia <=> Acrylamide + H2O (R05551, EC 3.5.1.4). Catalysed by amidase: trd_0173, trd_0510, trd_A0461.
3-Vinylcatechol => 2-Hydroxy-6-oxoocta-2,4,7-trienoate. 3-Vinylcatechol + Oxygen <=> 2-Hydroxy-6-oxoocta-2,4,7-trienoate (R05404, EC 1.13.11.2). Catalysed by catechol 2,3-dioxygenase: trd_A0327, trd_A0934; catechol 2,3-dioxygenase: trd_1850.
2-Hydroxy-6-oxoocta-2,4,7-trienoate => Acrylic acid + 2-Hydroxy-2,4-pentadienoate. 2-Hydroxy-6-oxoocta-2,4,7-trienoate + H2O <=> 2-Hydroxy-2,4-pentadienoate + Acrylic acid (R05362, EC 3.7.1.9). Catalysed by 2-hydroxymuconate-semialdehyde hydrolase: trd_1390.
2-Phenylacetamide => Phenylacetic acid. 2-Phenylacetamide + H2O <=> Phenylacetic acid + Ammonia (R02540, EC 3.5.1.4). Catalysed by amidase: trd_0173, trd_0510, trd_A0461.
